Organism: Nocardia arthritidis. Proteins placed by automatic annotation (unreviewed entries).

Member: assimilatory sulfite reductase (ferredoxin) (EC 1.8.7.1). Genes: nirB (F5544_36710, A0A6G9YPX7)
  hydrogen sulfide + 6 oxidized [2Fe-2S]-[ferredoxin] + 3 H2O = sulfite + 6 reduced [2Fe-2S]-[ferredoxin] + 7 H(+) [RHEA:23132]

Pathway: nitrate reduction (assimilation) (nitrogen metabolism) in Nocardia arthritidis.
